# Photosynthesis > photophosphorylation > cyclic electron flow > PGR5-PGRL1 complex

Organism: Lonicera japonica
Source: MapMan bin assignment (PLAZA 5.0)

Photosynthesis > photophosphorylation > cyclic electron flow > PGR5-PGRL1 complex > component PGRL1 (2):
Lj2A202G55, Lj8C243T4

Identifier: 1.1.6.1
Parent bin: Photosynthesis > photophosphorylation > cyclic electron flow
Child terms with annotated genes: Photosynthesis > photophosphorylation > cyclic electron flow > PGR5-PGRL1 complex > component PGRL1 (2)
